One subsystem of 2608404.3 (emmamglass/ProbioticsAndWomensHealth), a genome-scale metabolic model of Prevotella vespertina: 9 reactions and 5 genes.
The model file names no subsystems; reactions are grouped by the subsystem or pathway that their identifiers have in BiGG, VMH, KEGG or MetaCyc, so a group may be only a fragment of its pathway.
Gene identifiers with a prefix, such as brl:BZG35_08175, appear to be sequence matches in KEGG and can belong to other species.

- ATP + Propionyl-CoA + H2CO3 -> ADP + Phosphate + H+ + D-methylmalonyl-CoA in the cytosol. Propionyl-Coa Carboxylase (EC 6.4.1.3), encoded by brl:BZG35_08175 or azq:G3580_17005.
- Isovaleryl-CoA + FAD <-> Dimethylacryloyl-CoA + FADH2 in the cytosol. Isovaleryl-Coa Dehydrogenase (EC 1.3.8.4, 1.3.99.10, 1.3.99.3), encoded by lbi:LEPBI_I1259.
- L-Valine + 2-Oxoglutarate <-> L-Glutamate + 3-Methyl-2-oxobutanoate in the cytosol. Valine Transaminase (EC 2.6.1.42, 2.6.1.6), encoded by pfus:ADJ77_02380.
- L-Isoleucine + 2-Oxoglutarate <-> L-Glutamate + 3MOP in the cytosol. Isoleucine Transaminase (EC 2.6.1.42), encoded by pfus:ADJ77_02380.
- L-Leucine + 2-Oxoglutarate <-> L-Glutamate + 4MOP in the cytosol. BRANCHED-CHAINAMINOTRANSFERLEU-RXN (EC 2.6.1.42, 2.6.1.6, 2.6.1.67), encoded by pfus:ADJ77_02380.
- 4MOP + TPP + H+ <-> 3-Methyl-1-hydroxybutyl-TPP + CO2 in the cytosol. 3-methyl-2-oxobutanoate dehydrogenase, 4-Methyl-2-oxopentanoate transforming (EC 1.2.4.4), encoded by stq:Spith_2022.
- 3MOP + TPP + H+ <-> 2-Methyl-1-hydroxybutyl-TPP + CO2 in the cytosol. 3-methyl-2-oxobutanoate dehydrogenase, 3-Methyl-2-oxopentanoate transforming (EC 1.2.4.4), encoded by stq:Spith_2022.
- TPP + H+ + 3-Methyl-2-oxobutanoate <-> CO2 + 2-Methyl-1-hydroxypropyl-TPP in the cytosol. 3-methyl-2-oxobutanoate dehydrogenase (EC 1.2.4.4), encoded by stq:Spith_2022.
- 2-Methyl-1-hydroxypropyl-TPP + Lipoamide <-> TPP + S-(2-Methylpropionyl)-dihydrolipoamide in the cytosol. 3-methyl-2-oxobutanoate dehydrogenase, 2-Methyl-1-hydroxypropyl-ThPP transforming (EC 1.2.4.4), encoded by stq:Spith_2022.

Genes: brl:BZG35_08175, azq:G3580_17005, stq:Spith_2022, lbi:LEPBI_I1259, pfus:ADJ77_02380

Subsystem: Valine, leucine and isoleucine degradation